Chorismate biosynthesis in Sphingomonas lacunae

Class: Metabolic intermediate biosynthesis. Proteins placed by automatic annotation (unreviewed entries).

Sub-pathway: chorismate from D-erythrose 4-phosphate and phosphoenolpyruvate
Step 2 of 7: 3-dehydroquinate synthase (EC 4.2.3.4). Genes: aroB (GV829_08175, A0A6M4AVK5)
  7-phospho-2-dehydro-3-deoxy-D-arabino-heptonate = 3-dehydroquinate + phosphate [RHEA:21968]
Step 3 of 7: 3-dehydroquinate dehydratase (EC 4.2.1.10). Genes: aroQ (GV829_02020, A0A6M4AWK9)
  3-dehydroquinate = 3-dehydroshikimate + H2O [RHEA:21096]
Step 4 of 7: shikimate dehydrogenase (NADP(+)) (EC 1.1.1.25). Genes: aroE (GV829_04890, A0A6M4AS15)
  shikimate + NADP(+) = 3-dehydroshikimate + NADPH + H(+) [RHEA:17737]
Step 5 of 7: shikimate kinase (EC 2.7.1.71). Genes: aroK (GV829_08180, A0A6M4AZG6)
  shikimate + ATP = 3-phosphoshikimate + ADP + H(+) [RHEA:13121]
Step 6 of 7: 3-phosphoshikimate 1-carboxyvinyltransferase (EC 2.5.1.19). Genes: aroA (GV829_08340, A0A6M4ATQ8)
  3-phosphoshikimate + phosphoenolpyruvate = 5-O-(1-carboxyvinyl)-3-phosphoshikimate + phosphate [RHEA:21256]
Step 7 of 7: chorismate synthase (EC 4.2.3.5). Genes: aroC (GV829_02610, A0A6M4AR07)
  5-O-(1-carboxyvinyl)-3-phosphoshikimate = chorismate + phosphate [RHEA:21020]
